Enterobacter hormaechei
=======================

Carbohydrate-active enzymes of this genome, by CAZy family (locus or protein name [GenBank protein]).
Taxonomy ID: 158836
Lineage: cellular organisms; Bacteria; Pseudomonadati; Pseudomonadota; Gammaproteobacteria; Enterobacterales; Enterobacteriaceae; Enterobacter; Enterobacter cloacae complex
Glycoside Hydrolases (GH) in 78 proteins; GlycosylTransferases (GT) in 49 proteins; Polysaccharide Lyases (PL) in 1 proteins; Carbohydrate Esterases (CE) in 5 proteins; Auxiliary Activitys (AA) in 1 proteins; Carbohydrate-Binding Modules (CBM) in 16 proteins

GH1 (7): ECLTO80_04929 (Bgla_3) (fragment) [VAV80898.1]; ECLTO80_01510 (BglC) [VAV77615.1]; ECLTO80_03741 (BglH) [VAV79769.1]; ECLTO80_00049 (Gmud_1) [VAV76235.1]; ECLTO80_03848 (Gmud_2) [VAV79869.1]; ECLTO80_03908 (Bgla_2) [VAV79928.1]; ECLTO80_03418 (Bgla_1) [VAV79466.1]
GH2 (2): ECLTO80_03387 (EbgA) [VAV79435.1]; ECLTO80_01142 (LacZ) [VAV77268.1]
GH3 (3): ECLTO80_01853 (NagZ) [VAV77945.1]; ECLTO80_03172 (Bglx_2) [VAV79229.1]; ECLTO80_01979 (Bglx_1) [VAV78069.1]
GH4 (3): ECLTO80_01941 (ChbF) [VAV78032.1]; ECLTO80_00021 (AglB) [VAV76208.1]; ECLTO80_03458 (MalH) [VAV79505.1]
GH5 (1): ECLTO80_00680 [VAV76829.1]
GH8 (1): ECLTO80_04549 (BcsZ) [VAV80546.1]
GH13 (6): ECLTO80_02398 (TreY) [VAV78481.1]; ECLTO80_02557 (GtfA) [VAV78637.1]; ECLTO80_04583 (MalS) [VAV80574.1]; ECLTO80_02987 (AmyS) [VAV79055.1]; ECLTO80_00640 (Trea_1) [VAV76791.1]; ECLTO80_03877 (TreS) [VAV79898.1]
GH18 (1): ECLTO80_01908 (Chia1) [VAV77999.1]
GH18+CBM5+CBM5 (1): ECLTO80_01583 (Chia_1) [VAV77687.1]
GH19 (2): ECLTO80_02804 [VAV78878.1]; ECLTO80_01667 [VAV77767.1]
GH19+CBM73 (1): ECLTO80_01585 (Chia_2) [VAV77689.1]
GH20 (1): ECLTO80_00645 [VAV76795.1]
GH23 (6): ECLTO80_02720 (EmtA) [VAV78796.1]; ECLTO80_00360 [VAV76525.1]; ECLTO80_01584 [VAV77688.1]; ECLTO80_03980 (MltC) [VAV79999.1]; ECLTO80_03488 (MltF) [VAV79532.1]; ECLTO80_00776 (SlT) [VAV76922.1]
GH23+CBM50+CBM50 (1): ECLTO80_00994 (MltD) [VAV77124.1]
GH24 (3): ECLTO80_04536 (fragment) [VAV80533.1]; ECLTO80_03572 (Rrrd_2) [VAV79608.1]; ECLTO80_02121 (Rrrd_1) [VAV78206.1]
GH28 (1): ECLTO80_02386 (PehX) [VAV78469.1]
GH31 (4): ECLTO80_01515 (Yici_2) [VAV77620.1]; ECLTO80_04727 (Yici_4) [VAV80706.1]; ECLTO80_01897 (Yici_3) [VAV77988.1]; ECLTO80_00109 (Yici_1) [VAV76294.1]
GH32 (1): ECLTO80_02415 (ScrB) [VAV78498.1]
GH36 (2): ECLTO80_04183 [VAV80197.1]; ECLTO80_04698 (RafA) [VAV80678.1]
GH37 (2): ECLTO80_02717 (Trea_2) [VAV78793.1]; ECLTO80_04533 (TreF) [VAV80530.1]
GH38 (2): ECLTO80_01409 (Mngb_2) [VAV77520.1]; ECLTO80_00636 (Mngb_1) [VAV76787.1]
GH43 (1): ECLTO80_00887 [VAV77026.1]
GH43+CBM91 (1): ECLTO80_00659 (XynB) [VAV76809.1]
GH63 (1): ECLTO80_03391 (YgjK) [VAV79439.1]
GH65 (1): ECLTO80_02550 (KojP) [VAV78630.1]
GH73 (3): ECLTO80_04582 [VAV80573.1]; ECLTO80_01824 (Flgj_1) [VAV77918.1]; ECLTO80_03617 (Flgj_2) [VAV79653.1]
GH77 (1): ECLTO80_04441 (MalQ) [VAV80440.1]
GH88 (2): ECLTO80_04030 (Ugl_2) [VAV80048.1]; ECLTO80_01396 (Ugl_1) [VAV77507.1]
GH102 (1): ECLTO80_03820 (MltA) [VAV79846.1]
GH103 (1): ECLTO80_03725 (MltB) [VAV79753.1]
GH105 (1): ECLTO80_02881 (YesR) [VAV78952.1]
GH127 (1): ECLTO80_04597 [VAV80588.1]
GH154 (2): ECLTO80_01394 [VAV77505.1]; ECLTO80_04032 [VAV80050.1]
GH186 (2): ECLTO80_01793 (MdoG) [VAV77887.1]; ECLTO80_02329 (MdoD) [VAV78413.1]
GHnc (3): ECLTO80_04822 [VAV80793.1]; ECLTO80_00027 [VAV76214.1]; ECLTO80_01843 [VAV77935.1]
GT1 (1): ECLTO80_01506 (ErycIII) [VAV77611.1]
GT2 (16): ECLTO80_00154 [VAV76339.1]; ECLTO80_02149 (Yfdh_1) [VAV78234.1]; ECLTO80_03102 [VAV79162.1]; ECLTO80_04551 (BcsA) [VAV80548.1]; ECLTO80_03085 (Epse_2) [VAV79146.1]; ECLTO80_01794 (MdoH) [VAV77888.1]; ECLTO80_00140 (Epsj_1) [VAV76325.1]; ECLTO80_03084 [VAV79145.1]; ECLTO80_00145 (EpsH) [VAV76330.1]; ECLTO80_02774 (Yfdh_2) [VAV78848.1]; ECLTO80_00138 [VAV76323.1]; ECLTO80_03106 (PglI) [VAV79166.1]; ECLTO80_04517 (ArnC) [VAV80514.1]; ECLTO80_04002 (PgaC) [VAV80020.1]; ECLTO80_04502 [VAV80499.1]; ECLTO80_04895 (Epsj_2) [VAV80865.1]
GT4 (7): ECLTO80_03086 (EpsD) [VAV79147.1]; ECLTO80_00153 (KanE) [VAV76338.1]; ECLTO80_03081 (Pimb_1) [VAV79142.1]; ECLTO80_00141 (PglJ) [VAV76326.1]; ECLTO80_00142 (RfaG) [VAV76327.1]; ECLTO80_03091 (Pimb_2) [VAV79151.1]; ECLTO80_03097 [VAV79157.1]
GT5 (1): ECLTO80_04449 (GlgA) [VAV80448.1]
GT8 (1): ECLTO80_00716 (Gspa_1) [VAV76865.1]
GT9 (3): ECLTO80_00148 (RfaF) [VAV76333.1]; ECLTO80_00143 (RfaQ) [VAV76328.1]; ECLTO80_00147 (RfaC) [VAV76332.1]
GT17 (1): ECLTO80_02225 [VAV78309.1]
GT19 (1): ECLTO80_00963 (LpxB) [VAV77100.1]
GT20 (1): ECLTO80_02906 (OtsA) [VAV78977.1]
GT26 (1): ECLTO80_00178 (TagA) [VAV76363.1]
GT28 (1): ECLTO80_00866 (MurG) [VAV77006.1]
GT30 (1): ECLTO80_00139 (WaaA) [VAV76324.1]
GT35 (2): ECLTO80_04442 (Malp_2) [VAV80441.1]; ECLTO80_04448 (Malp_3) [VAV80447.1]
GT51 (4): ECLTO80_04422 (MrcA) [VAV80421.1]; ECLTO80_04251 (Pbpg_2) [VAV80259.1]; ECLTO80_03455 (PbpF) [VAV79502.1]; ECLTO80_00927 (MrcB) [VAV77065.1]
GT56 (1): ECLTO80_00176 (WecF) [VAV76361.1]
GT83 (1): ECLTO80_04514 (ArnT) [VAV80511.1]
GT119 (2): ECLTO80_00865 (FtsW) [VAV77005.1]; ECLTO80_01335 (MrdB) [VAV77455.1]
GT120 (1): ECLTO80_00177 [VAV76362.1]
GT121 (1): ECLTO80_00717 (RfaL) [VAV76866.1]
GTnc (2): ECLTO80_01672 [VAV77771.1]; ECLTO80_03104 [VAV79164.1]
PL22 (1): ECLTO80_03863 (OgL) [VAV79884.1]
CE4+GH153 (1): ECLTO80_04001 (PgaB) [VAV80019.1]
CE8 (1): ECLTO80_01444 (YbhC) [VAV77550.1]
CE9 (2): ECLTO80_04178 (Naga_2) [VAV80192.1]; ECLTO80_01366 (Naga_1) [VAV77478.1]
CE11 (1): ECLTO80_00872 (LpxC) [VAV77012.1]
AA10+CBM73 (1): ECLTO80_00646 (GbpA) [VAV76796.1]
CBM5 (1): ECLTO80_04074 [VAV80091.1]
CBM34+GH13 (1): ECLTO80_01070 (MalZ) [VAV77198.1]
CBM48+GH13 (3): ECLTO80_02397 (Glgx_1) [VAV78480.1]; ECLTO80_04451 (Glgx_2) [VAV80450.1]; ECLTO80_02399 (TreZ) [VAV78482.1]
CBM50 (4): ECLTO80_02863 (LytM) [VAV78934.1]; ECLTO80_04029 [VAV80047.1]; ECLTO80_03768 (Nlpd_1) [VAV79796.1]; ECLTO80_03895 (Nlpd_2) [VAV79915.1]
CBM96 (1): ECLTO80_02023 [VAV78112.1]
CBMnc+GH13 (1): ECLTO80_04452 (GlgB) [VAV80451.1]